Pathway: Glutathione metabolism - Cercocebus atys (sooty mangabey)
KEGG pathway caty00480
Organism: Cercocebus atys (sooty mangabey) (Eukaryotes > Animals > Mammals > Primates)
The steps and any description are KEGG's general ones. This genome's genes are matched to them by orthology.
Class: Metabolism > Metabolism of other amino acids

## Glutathione biosynthesis, glutamate => glutathione (module M00118, complete in this genome)
1. L-Glutamate => gamma-L-Glutamyl-L-cysteine. ATP + L-Glutamate + L-Cysteine <=> ADP + Orthophosphate + gamma-L-Glutamyl-L-cysteine (R00894, EC 6.3.2.2). Catalysed by glutamate---cysteine ligase catalytic subunit: GCLC (105590276); glutamate---cysteine ligase regulatory subunit: GCLM (105589444).
2. gamma-L-Glutamyl-L-cysteine => Glutathione. ATP + gamma-L-Glutamyl-L-cysteine + Glycine <=> ADP + Orthophosphate + Glutathione (R00497, EC 6.3.2.3). Catalysed by glutathione synthase: GSS (105582305).

## Further reactions
gamma-L-Glutamyl-L-cysteine => L-Cysteine + 5-Oxoproline. gamma-L-Glutamyl-L-cysteine <=> 5-Oxoproline + L-Cysteine (R02743, EC 4.3.2.9). Catalysed by gamma-glutamylcyclotransferase: GGCT (105596146).
5-Oxoproline => L-Glutamate. ATP + 5-Oxoproline + 2 H2O <=> ADP + Orthophosphate + L-Glutamate (R00251, EC 3.5.2.9). Catalysed by 5-oxoprolinase (ATP-hydrolysing): OPLAH (105581230).
Glutathione => Glutathione disulfide. Hydrogen peroxide + 2 Glutathione <=> Glutathione disulfide + 2 H2O (R00274, EC 1.11.1.9). Catalysed by glutathione peroxidase: GPX1 (105573690), GPX8 (105582704), GPX2 (105582834), GPX3 (105589898), GPX5 (105593144), GPX6 (105593145), GPX7 (105596037).
Glutathione => Cys-Gly + L-Glutamate. Glutathione + H2O <=> Cys-Gly + L-Glutamate (R00494, EC 3.4.19.13). Catalysed by gamma-glutamyltranspeptidase / glutathione hydrolase: GGT7 (105582303), GGT6 (105583643); gamma-glutamyltranspeptidase / glutathione hydrolase / leukotriene-C4 hydrolase: 105572754, GGT1 (105576125), 105599372, GGT5 (105599373).
Cys-Gly => Glycine + L-Cysteine. Cys-Gly + H2O <=> L-Cysteine + Glycine (R00899, EC 3.4.11.1, 3.4.11.2). Catalysed by aminopeptidase N: ANPEP (105592393); cytosol aminopeptidase: LAP3 (105579019).
Glutathione + L-Amino acid => (5-L-Glutamyl)-L-amino acid + Cys-Gly. Glutathione + L-Amino acid <=> Cys-Gly + (5-L-Glutamyl)-L-amino acid (R01262, EC 2.3.2.2). Catalysed by gamma-glutamyltranspeptidase / glutathione hydrolase: GGT7, GGT6; gamma-glutamyltranspeptidase / glutathione hydrolase / leukotriene-C4 hydrolase: 105572754, GGT1, 105599372, GGT5.
(5-L-Glutamyl)-L-amino acid <=> 5-Oxoproline + L-Amino acid (R03749, EC 4.3.2.9). Catalysed by gamma-glutamylcyclotransferase: GGCT.
Glutathione => Glutathione disulfide. Insulin + 2 Glutathione <=> Reduced insulin + Glutathione disulfide (R02824, EC 1.8.4.2). Catalysed by protein-disulfide reductase (glutathione): TXNDC12 (105596046).
Glutathione => Glutathione disulfide. Lipid hydroperoxide + 2 Glutathione <=> Lipid + Glutathione disulfide + 2 H2O (R03167, EC 1.11.1.12). Catalysed by phospholipid-hydroperoxide glutathione peroxidase: GPX4 (105591702).
RX + Glutathione => R-S-Glutathione. RX + Glutathione <=> Halide + R-S-Glutathione (R03522, EC 2.5.1.18). Catalysed by glutathione S-transferase: MGST2 (105580794), GSTO1 (105581920), GSTO2 (105581921), MGST1 (105585095), GSTA4 (105590377), 105590387, GSTA5 (105590392), 105590401, GSTA1 (105590413), 105593719, GSTM4 (105594346), 105594347, GSTM2 (105594349), GSTM3 (105594350), 105594404, 105594405, MGST3 (105598278), 105599377, GSTT2B (105599379), 105599415; prostaglandin-H2 D-isomerase / glutathione transferase: HPGDS (105572356); glutathione S-transferase kappa 1: GSTK1 (105584644); glutathione S-transferase P: GSTP1 (105577345); glutathione transferase: LANCL1 (105580141).
R-S-Glutathione => R-S-Cysteinylglycine + L-Glutamate. R-S-Glutathione + H2O <=> R-S-Cysteinylglycine + L-Glutamate (R03916, EC 2.3.2.2). Catalysed by gamma-glutamyltranspeptidase / glutathione hydrolase: GGT7, GGT6; gamma-glutamyltranspeptidase / glutathione hydrolase / leukotriene-C4 hydrolase: 105572754, GGT1, 105599372, GGT5.
R-S-Cysteinylglycine => S-Substituted L-cysteine + Glycine. R-S-Cysteinylglycine + H2O <=> S-Substituted L-cysteine + Glycine (R04951, EC 3.4.11.1, 3.4.11.2). Catalysed by aminopeptidase N: ANPEP; cytosol aminopeptidase: LAP3.
S-Substituted L-cysteine + Acetyl-CoA => S-Substituted N-acetyl-L-cysteine. Acetyl-CoA + S-Substituted L-cysteine <=> CoA + S-Substituted N-acetyl-L-cysteine (R04950, EC 2.3.1.80). Catalysed by N-acetyltransferase 8: 105576587.
Glutathione => Glutathione disulfide. Protein dithiol + Glutathione disulfide <=> Protein disulfide + 2 Glutathione (R03915, EC 1.8.4.2). Catalysed by protein-disulfide reductase (glutathione): TXNDC12.
Glutathione <=> Cys-Gly + 5-Oxoproline (R11861, EC 4.3.2.7). Catalysed by glutathione-specific gamma-glutamylcyclotransferase: CHAC1 (105574187), CHAC2 (105576380).
Glutathione => Glutathione disulfide. 2 Glutathione + ROOH <=> Glutathione disulfide + H2O + ROH (R12578, EC 1.11.1.27). Catalysed by peroxiredoxin 6: PRDX6 (105597560).
Spermidine => Spermine. S-Adenosylmethioninamine + Spermidine <=> 5'-Methylthioadenosine + Spermine (R02869, EC 2.5.1.22). Catalysed by spermine synthase: SMS (105574631).
Tryparedoxin => Tryparedoxin disulfide. 2'-Deoxyribonucleoside diphosphate + Tryparedoxin disulfide + H2O <=> Ribonucleoside diphosphate + Tryparedoxin (R08363, EC 1.17.4.1). Catalysed by ribonucleoside-diphosphate reductase subunit M1: RRM1 (105578816); ribonucleoside-diphosphate reductase subunit M2: 105572810, 105580995, RRM2B (105586554), RRM2 (105587617).
Trypanothione => Trypanothione disulfide. 2'-Deoxyribonucleoside diphosphate + Trypanothione disulfide + H2O <=> Ribonucleoside diphosphate + Trypanothione (R08364, EC 1.17.4.1). Catalysed by ribonucleoside-diphosphate reductase subunit M1: RRM1; ribonucleoside-diphosphate reductase subunit M2: 105572810, 105580995, RRM2B, RRM2.
NADP+ => NADPH. Isocitrate + NADP+ <=> 2-Oxoglutarate + CO2 + NADPH + H+ (R00267, EC 1.1.1.42). Catalysed by isocitrate dehydrogenase: 105572702, IDH1 (105580120), IDH2 (105592390).
NADP+ => NADPH. 6-Phospho-D-gluconate + NADP+ <=> D-Ribulose 5-phosphate + CO2 + NADPH + H+ (R01528, EC 1.1.1.44). Catalysed by 6-phosphogluconate dehydrogenase: PGD (105580884).
NADP+ => NADPH. beta-D-Glucose 6-phosphate + NADP+ <=> D-Glucono-1,5-lactone 6-phosphate + NADPH + H+ (R02736, EC 1.1.1.363, 1.1.1.49). Catalysed by glucose-6-phosphate 1-dehydrogenase: G6PD (105579745).
L-Ornithine => Putrescine. L-Ornithine <=> Putrescine + CO2 (R00670, EC 4.1.1.17). Catalysed by ornithine decarboxylase: 105576456, ODC1 (105578635), 105595100.
Putrescine => Spermidine. S-Adenosylmethioninamine + Putrescine <=> 5'-Methylthioadenosine + Spermidine (R01920, EC 2.5.1.16). Catalysed by spermidine synthase: SRM (105580872).
Cadaverine => Aminopropylcadaverine. S-Adenosylmethioninamine + Cadaverine <=> 5'-Methylthioadenosine + Aminopropylcadaverine (R08359, EC 2.5.1.16). Catalysed by spermidine synthase: SRM.

## Modules complete in this genome
Glutathione biosynthesis, glutamate => glutathione (M00118)
